A KEGG organism pathway
Organism: Trichechus manatus latirostris (Florida manatee) (Eukaryotes > Animals > Mammals > other Eutheria)
Genes are placed on KEGG's reference pathway by orthology. The organism may not use every step.

Interactions and regulation (reference wiring, genes placed by orthology)
Cortisol activates NR3C2.
NR3C2 induces expression of SCNN1A/SCNN1B/SCNN1G, 101349244 [SGK1], KRAS, 105756247 [FXYD4] and ATP1A3 group (ATP1A3, ATP1A1, ATP1B4, ATP1B3, ATP1B2, ATP1B1, FXYD2, 101355408 [ATP1A], 101361490 [ATP1A]).
101349244 [SGK1] activates KCNJ1.
101349244 [SGK1] inhibits NEDD4L by phosphorylation.
NEDD4L ubiquitinates SCNN1A/SCNN1B/SCNN1G.
KRAS indirectly activates PIK3R2 group (PIK3R2, PIK3R1, PIK3R3, PIK3CA, PIK3CB, PIK3CD).
PIK3R2 group activates Phosphatidylinositol-3,4,5-trisphosphate.
Phosphatidylinositol-3,4,5-trisphosphate activates PDPK1.
PDPK1 activates 101349244 [SGK1] by phosphorylation.
Aldosterone activates NR3C2.
SFN binds NEDD4L.
INS activates INSR.
INSR activates IRS1.
IRS1 activates PIK3R2 group.
IGF1 activates INSR.

Genes
HSD11B2 (101359521): corticosteroid 11-beta-dehydrogenase isozyme 2 [K00071; EC 1.1.1.-]
PIK3CA (101346849): phosphatidylinositol 4,5-bisphosphate 3-kinase catalytic subunit alpha isoform isoform X1 [K00922; EC 2.7.1.153]
PIK3CB (101358678): phosphatidylinositol 4,5-bisphosphate 3-kinase catalytic subunit beta isoform isoform X1 [K00922; EC 2.7.1.153]
PIK3CD (101359658): phosphatidylinositol 4,5-bisphosphate 3-kinase catalytic subunit delta isoform isoform X2 [K00922; EC 2.7.1.153]
FXYD2 (111822243): sodium/potassium-transporting ATPase subunit gamma [K01538]
ATP1A3 (101345071): sodium/potassium-transporting ATPase subunit alpha-3 [K01539; EC 7.2.2.13]
101355408: sodium/potassium-transporting ATPase subunit alpha-2 [K01539; EC 7.2.2.13]
101361490: LOW QUALITY PROTEIN: sodium/potassium-transporting ATPase subunit alpha-4 [K01539; EC 7.2.2.13]
ATP1A1 (101361788): sodium/potassium-transporting ATPase subunit alpha-1 [K01539; EC 7.2.2.13]
ATP1B4 (101343098): protein ATP1B4 isoform X3 [K01540]
ATP1B3 (101343204): sodium/potassium-transporting ATPase subunit beta-3 [K01540]
ATP1B2 (101352110): sodium/potassium-transporting ATPase subunit beta-2 [K01540]
ATP1B1 (101358687): sodium/potassium-transporting ATPase subunit beta-1 isoform X1 [K01540]
PIK3R2 (101343804): phosphatidylinositol 3-kinase regulatory subunit beta [K02649]
PIK3R1 (101347746): phosphatidylinositol 3-kinase regulatory subunit alpha isoform X1 [K02649]
PIK3R3 (101351035): phosphatidylinositol 3-kinase regulatory subunit gamma [K02649]
PRKCA (101348250): protein kinase C alpha type isoform X2 [K02677; EC 2.7.11.13]
MAPK3 (101340589): mitogen-activated protein kinase 1/3 [K04371; EC 2.7.11.24]
MAPK1 (101358526): mitogen-activated protein kinase 1/3 [K04371; EC 2.7.11.24]
INS (101346705): insulin [K04526]
INSR (101360415): insulin receptor [K04527; EC 2.7.10.1]
SCNN1A (101342126): amiloride-sensitive sodium channel subunit alpha [K04824]
SCNN1B (101354417): amiloride-sensitive sodium channel subunit beta [K04825]
SCNN1G (101345781): amiloride-sensitive sodium channel subunit gamma [K04827]
KCNJ1 (101341335): ATP-sensitive inward rectifier potassium channel 1 [K04995]
IGF1 (101361934): insulin-like growth factor 1 [K05459]
PDPK1 (101353040): 3-phosphoinositide-dependent protein kinase 1 [K06276; EC 2.7.11.1]
SFN (101343776): stratifin [K06644]
KRAS (101347525): GTPase KRas isoform X3 [K07827]
NR3C2 (101349203): mineralocorticoid receptor [K08555]
101349244: serine/threonine-protein kinase Sgk1 isoform X1 [K13302; EC 2.7.11.1]
NEDD4L (101342682): E3 ubiquitin-protein ligase NEDD4-like isoform X2 [K13305; EC 2.3.2.26]
NHERF2 (101357112): Na(+)\/H(+) exchange regulatory cofactor NHE-RF2 isoform X1 [K13358]
105756247: LOW QUALITY PROTEIN: FXYD domain-containing ion transport regulator 4-like [K13359]
IRS1 (101356151): insulin receptor substrate 1 [K16172]
PRKCB (101356454): classical protein kinase C beta type [K19662; EC 2.7.11.13]
PRKCG (101351254): classical protein kinase C gamma type [K19663; EC 2.7.11.13]

Name of this pathway: Aldosterone-regulated sodium reabsorption - Trichechus manatus latirostris (Florida manatee)
KEGG pathway tmu04960
Class: Organismal Systems > Excretory system
